A KEGG organism pathway
Organism: Methanoregula sp. SKADARSKE-2 (Prokaryotes > Archaea > Methanobacteriota > Methanoregula)
Projected from a reference pathway through KEGG orthologs, so not all of it need apply to this organism.
Only part of this genome's gene assignments is listed here.

Genes
  METHP_00297: Elongation factor 1-alpha [K03231]

The pathway described above: Nucleocytoplasmic transport - Methanoregula sp. SKADARSKE-2
KEGG pathway mesk03013
Class: Genetic Information Processing > Translation

The exchange of molecules between the nucleus and cytoplasm is mediated through nuclear pore complexes (NPCs) embedded in the nuclear envelope. The NPC is composed of highly conserved, distinct structural modules: the inner pore ring, the cytoplasmic and nuclear rings as well as the cytoplasmic filaments and the nuclear basket. Nuclear transport receptors (e.g. importins and exportins) mediate translocation of cargos through the NPC. Cargo proteins harbouring a nuclear export signal (NES) bind to exportins and Ran-GTP to form an export complex in the nucleoplasm. Nuclear export of bulk mRNA is provided by the non-karyopherin transport proteins TAP-p15 in a Ran-GTP-independent manner. Several EJC factors are known to function in mRNA export.
